Protein glycosylation in Kuraishia capsulata CBS 1993

Class: Protein modification. Proteins placed by automatic annotation (unreviewed entries).

Member: UDP-N-acetylglucosamine--dolichyl-phosphate N-acetylglucosaminephosphotransferase (EC 2.7.8.15). Genes: KUCA_T00000265001 (W6MR06)
  a di-trans,poly-cis-dolichyl phosphate + UDP-N-acetyl-alpha-D-glucosamine = an N-acetyl-alpha-D-glucosaminyl-diphospho-di-trans,poly-cis-dolichol + UMP [RHEA:13289]
Member: dolichyl-phosphate-mannose--protein mannosyltransferase (EC 2.4.1.109). Genes: KUCA_T00003220001 (W6MPW9), KUCA_T00004555001 (W6MTN8), KUCA_T00003769001 (W6MWR7)
  a di-trans,poly-cis-dolichyl beta-D-mannosyl phosphate + L-seryl-[protein] = 3-O-(alpha-D-mannosyl)-L-seryl-[protein] + a di-trans,poly-cis-dolichyl phosphate + H(+) [RHEA:17377]
  a di-trans,poly-cis-dolichyl beta-D-mannosyl phosphate + L-threonyl-[protein] = 3-O-(alpha-D-mannosyl)-L-threonyl-[protein] + a di-trans,poly-cis-dolichyl phosphate + H(+) [RHEA:53396]
Member: dolichyl-phosphate beta-D-mannosyltransferase (EC 2.4.1.83). Genes: KUCA_T00000211001 (W6MFD6)
  a di-trans,poly-cis-dolichyl phosphate + GDP-alpha-D-mannose = a di-trans,poly-cis-dolichyl beta-D-mannosyl phosphate + GDP [RHEA:21184]
Member: dolichyl-diphosphooligosaccharide--protein glycotransferase (EC 2.4.99.18). Genes: KUCA_T00002744001 (W6MW14)
  a di-trans,poly-cis-dolichyl diphosphooligosaccharide + L-asparaginyl-[protein] = N(4)-(oligosaccharide-(1->4)-N-acetyl-beta-D-glucosaminyl-(1->4)-N-acetyl-beta-D-glucosaminyl)-L-asparaginyl-[protein] + a di-trans,poly-cis-dolichyl diphosphate + H(+) [RHEA:22980]
Member: GDP-Man:Man2GlcNAc2-PP-dolichol alpha-1,6-mannosyltransferase (EC 2.4.1.257); GDP-Man:Man1GlcNAc2-PP-dolichol alpha-1,3-mannosyltransferase (EC 2.4.1.132). Genes: KUCA_T00002004001 (W6MJA4)
  an alpha-D-Man-(1->3)-beta-D-Man-(1->4)-beta-D-GlcNAc-(1->4)-alpha-D-GlcNAc-diphospho-di-trans,poly-cis-dolichol + GDP-alpha-D-mannose = an alpha-D-Man-(1->3)-[alpha-D-Man-(1->6)]-beta-D-Man-(1->4)-beta-D-GlcNAc-(1->4)-alpha-D-GlcNAc-diphospho-di-trans,poly-cis-dolichol + GDP + H(+) [RHEA:29519]
  a beta-D-Man-(1->4)-beta-D-GlcNAc-(1->4)-alpha-D-GlcNAc-diphospho-di-trans,poly-cis-dolichol + GDP-alpha-D-mannose = an alpha-D-Man-(1->3)-beta-D-Man-(1->4)-beta-D-GlcNAc-(1->4)-alpha-D-GlcNAc-diphospho-di-trans,poly-cis-dolichol + GDP + H(+) [RHEA:29515]
Member: GDP-Man:Man3GlcNAc2-PP-dolichol alpha-1,2-mannosyltransferase (EC 2.4.1.131). Genes: KUCA_T00001982001 (W6MIP8)
  an alpha-D-Man-(1->3)-[alpha-D-Man-(1->6)]-beta-D-Man-(1->4)-beta-D-GlcNAc-(1->4)-alpha-D-GlcNAc-diphospho-di-trans,poly-cis-dolichol + 2 GDP-alpha-D-mannose = an alpha-D-Man-(1->2)-alpha-D-Man-(1->2)-alpha-D-Man-(1->3)-[alpha-D-Man-(1->6)]-beta-D-Man-(1->4)-beta-D-GlcNAc-(1->4)-alpha-D-GlcNAc-diphospho-di-trans,poly-cis-dolichol + 2 GDP + 2 H(+) [RHEA:29523]
Member: dolichyl-P-Man:Man5GlcNAc2-PP-dolichol alpha-1,3-mannosyltransferase (EC 2.4.1.258). Genes: KUCA_T00000612001 (W6MG21)
  an alpha-D-Man-(1->2)-alpha-D-Man-(1->2)-alpha-D-Man-(1->3)-[alpha-D-Man-(1->6)]-beta-D-Man-(1->4)-beta-D-GlcNAc-(1->4)-alpha-D-GlcNAc-diphospho-di-trans,poly-cis-dolichol + a di-trans,poly-cis-dolichyl beta-D-mannosyl phosphate = an alpha-D-Man-(1->2)-alpha-D-Man-(1->2)-alpha-D-Man-(1->3)-[alpha-D-Man-(1->3)-alpha-D-Man-(1->6)]-beta-D-Man-(1->4)-beta-D-GlcNAc-(1->4)-alpha-D-GlcNAc-diphospho-di-trans,poly-cis-dolichol + a di-trans,poly-cis-dolichyl phosphate + H(+) [RHEA:29527]
Member: dolichyl-P-Man:Man7GlcNAc2-PP-dolichol alpha-1,6-mannosyltransferase (EC 2.4.1.260). Genes: KUCA_T00001786001 (W6MI62)
  an alpha-D-Man-(1->2)-alpha-D-Man-(1->2)-alpha-D-Man-(1->3)-[alpha-D-Man-(1->2)-alpha-D-Man-(1->3)-alpha-D-Man-(1->6)]-beta-D-Man-(1->4)-beta-D-GlcNAc-(1->4)-alpha-D-GlcNAc-diphospho-di-trans,poly-cis-dolichol + a di-trans,poly-cis-dolichyl beta-D-mannosyl phosphate = an alpha-D-Man-(1->2)-alpha-D-Man-(1->2)-alpha-D-Man-(1->3)-[alpha-D-Man-(1->2)-alpha-D-Man-(1->3)-[alpha-D-Man-(1->6)]-alpha-D-Man-(1->6)]-beta-D-Man-(1->4)-beta-D-GlcNAc-(1->4)-alpha-D-GlcNAc-diphospho-di-trans,poly-cis-dolichol + a di-trans,poly-cis-dolichyl phosphate + H(+) [RHEA:29535]
Member: dolichyl-P-Glc:Glc2Man9GlcNAc2-PP-dolichol alpha-1,2-glucosyltransferase (EC 2.4.1.256). Genes: KUCA_T00000873001 (W6MGH5)
  an alpha-D-Glc-(1->3)-alpha-D-Glc-(1->3)-alpha-D-Man-(1->2)-alpha-D-Man-(1->2)-alpha-D-Man-(1->3)-[alpha-D-Man-(1->2)-alpha-D-Man-(1->3)-[alpha-D-Man-(1->2)-alpha-D-Man-(1->6)]-alpha-D-Man-(1->6)]-beta-D-Man-(1->4)-beta-D-GlcNAc-(1->4)-alpha-D-GlcNAc-diphospho-di-trans,poly-cis-dolichol + a di-trans,poly-cis-dolichyl beta-D-glucosyl phosphate = a alpha-D-Glc-(1->2)-alpha-D-Glc-(1->3)-alpha-D-Glc-(1->3)-alpha-D-Man-(1->2)-alpha-D-Man-(1->2)-alpha-D-Man-(1->3)-[alpha-D-Man-(1->2)-alpha-D-Man-(1->3)-[alpha-D-Man-(1->2)-alpha-D-Man-(1->6)]-alpha-D-Man-(1->6)]-beta-D-Man-(1->4)-beta-D-GlcNAc-(1->4)-alpha-D-GlcNAc-diphospho-di-trans,poly-cis-dolichol + a di-trans,poly-cis-dolichyl phosphate + H(+) [RHEA:29543]
Member: dolichyl-P-Glc:Glc1Man9GlcNAc2-PP-dolichol alpha-1,3-glucosyltransferase (EC 2.4.1.265). Genes: KUCA_T00001468001 (W6MI28)
  an alpha-D-Glc-(1->3)-alpha-D-Man-(1->2)-alpha-D-Man-(1->2)-alpha-D-Man-(1->3)-[alpha-D-Man-(1->2)-alpha-D-Man-(1->3)-[alpha-D-Man-(1->2)-alpha-D-Man-(1->6)]-alpha-D-Man-(1->6)]-beta-D-Man-(1->4)-beta-D-GlcNAc-(1->4)-alpha-D-GlcNAc-diphospho-di-trans,poly-cis-dolichol + a di-trans,poly-cis-dolichyl beta-D-glucosyl phosphate = an alpha-D-Glc-(1->3)-alpha-D-Glc-(1->3)-alpha-D-Man-(1->2)-alpha-D-Man-(1->2)-alpha-D-Man-(1->3)-[alpha-D-Man-(1->2)-alpha-D-Man-(1->3)-[alpha-D-Man-(1->2)-alpha-D-Man-(1->6)]-alpha-D-Man-(1->6)]-beta-D-Man-(1->4)-beta-D-GlcNAc-(1->4)-alpha-D-GlcNAc-diphospho-di-trans,poly-cis-dolichol + a di-trans,poly-cis-dolichyl phosphate + H(+) [RHEA:31307]
Member: ditrans,polycis-polyprenyl diphosphate synthase [(2E,6E)-farnesyl diphosphate specific] (EC 2.5.1.87). Genes: KUCA_T00005558001 (W6MS13)
  n isopentenyl diphosphate + (2E,6E)-farnesyl diphosphate = a di-trans,poly-cis-polyprenyl diphosphate + n diphosphate [RHEA:53008]
Member: dolichyl-phosphate-mannose--protein mannosyltransferase (EC 2.4.1.109). Genes: KUCA_T00002218001 (W6MMQ4), KUCA_T00005944001 (W6MY36)
  a di-trans,poly-cis-dolichyl beta-D-mannosyl phosphate + L-threonyl-[protein] = 3-O-(alpha-D-mannosyl)-L-threonyl-[protein] + a di-trans,poly-cis-dolichyl phosphate + H(+) [RHEA:53396]
  a di-trans,poly-cis-dolichyl beta-D-mannosyl phosphate + L-seryl-[protein] = 3-O-(alpha-D-mannosyl)-L-seryl-[protein] + a di-trans,poly-cis-dolichyl phosphate + H(+) [RHEA:17377]
Member: polyprenal reductase (EC 1.3.1.94). Genes: KUCA_T00003857001 (W6MRK4)
  a di-trans,poly-cis-dolichal + NADP(+) = a di-trans,poly-cis-polyprenal + NADPH + H(+) [RHEA:80727]
Other members. Genes: KUCA_T00001897001 (W6MIF3), KUCA_T00000297001 (W6MIW7), KUCA_T00001199001 (W6MKI8), KUCA_T00003491001 (W6MMU6), KUCA_T00002444001 (W6MN62), KUCA_T00004273001 (W6MNT4), KUCA_T00005134001 (W6MUD2), KUCA_T00005775001 (W6MV60), KUCA_T00002156001 (W6MVB2), KUCA_T00004996001 (W6MXJ7), KUCA_T00005087001 (W6MXL5)
